Organism: Microscilla marina ATCC 23134. Proteins placed by automatic annotation (unreviewed entries).

Sub-pathway: D-glyceraldehyde 3-phosphate and acetaldehyde from 2-deoxy-alpha-D-ribose 1-phosphate
Step 2 of 2: deoxyribose-phosphate aldolase (EC 4.1.2.4). Genes: deoC (M23134_03138, A1ZG85)
  2-deoxy-D-ribose 5-phosphate = D-glyceraldehyde 3-phosphate + acetaldehyde [RHEA:12821]

Pathway: 2-deoxy-D-ribose 1-phosphate degradation (carbohydrate degradation) in Microscilla marina ATCC 23134.
